KDO(2)-lipid A biosynthesis in Pseudorhodoplanes sinuspersici

Class: Glycolipid biosynthesis. Proteins placed by automatic annotation (unreviewed entries).

Other members. Genes: acpP (CAK95_25855, A0A1W6ZXN3)
